# Predicted complex LHCGR-PITPNA-PITPNB
Organism: Homo sapiens
Complex Portal accession: CPX-19706

Components:
- LHCGR (Lutropin-choriogonadotropic hormone receptor, UniProt P22888)
- PITPNB (Phosphatidylinositol transfer protein beta isoform, UniProt P48739)
- PITPNA (Phosphatidylinositol transfer protein alpha isoform, UniProt Q00169)

hu.MAP: huMAP3_11189.1
Evidence: machine learning method evidence used in automatic assertion (ECO:0008004)